MapMan bin: Protein translocation > mitochondrion > outer mitochondrion membrane TOM translocation system
Species: Helianthus annuus
Database: MapMan bin assignment (PLAZA 5.0)
Identifier: 23.2.1
Parent bin: Protein translocation > mitochondrion
Child terms with annotated genes: Protein translocation > mitochondrion > outer mitochondrion membrane TOM translocation system > component Tom5 (2); Protein translocation > mitochondrion > outer mitochondrion membrane TOM translocation system > component Tom7 (1); Protein translocation > mitochondrion > outer mitochondrion membrane TOM translocation system > component Tom22 (3); Protein translocation > mitochondrion > outer mitochondrion membrane TOM translocation system > component Tom20 (6); Protein translocation > mitochondrion > outer mitochondrion membrane TOM translocation system > component Tom40 (4); Protein translocation > mitochondrion > outer mitochondrion membrane TOM translocation system > component OM64 (2)

Protein translocation > mitochondrion > outer mitochondrion membrane TOM translocation system > component Tom5 (2):
HanXRQChr04g0110041 HanXRQChr02g0044781

Protein translocation > mitochondrion > outer mitochondrion membrane TOM translocation system > component Tom7 (1):
HanXRQChr14g0437441

Protein translocation > mitochondrion > outer mitochondrion membrane TOM translocation system > component Tom22 (3):
HanXRQChr05g0147801, HanXRQChr08g0223521, HanXRQChr11g0321361

Protein translocation > mitochondrion > outer mitochondrion membrane TOM translocation system > component Tom20 (6):
HanXRQChr10g0297691, HanXRQChr13g0422841, HanXRQChr15g0474911, HanXRQChr17g0540251, HanXRQChr17g0550101, HanXRQChr17g0569051

Protein translocation > mitochondrion > outer mitochondrion membrane TOM translocation system > component Tom40 (4):
HanXRQChr11g0347311, HanXRQChr01g0013691, HanXRQChr12g0366321, HanXRQChr08g0231021

Protein translocation > mitochondrion > outer mitochondrion membrane TOM translocation system > component OM64 (2):
HanXRQChr03g0067581, HanXRQChr13g0420761
